GDP-alpha-D-mannose biosynthesis in Anaerocolumna chitinilytica

Class: Nucleotide-sugar biosynthesis. Proteins placed by automatic annotation (unreviewed entries).

Other members. Genes: bsdcttw_42580 (A0A7M3S9F0)
